cyanide degradation

Organism: Capsella grandiflora
Source: CgrandifloraCyc enzyme list, placed on PMN pathways by enzyme name (computationally predicted pathway/genome database)

Identifier: P401-PWY
Pathway class: Degradation/Utilization/Assimilation - Other
Linked pathways: 3-cyano-L-alanine -> cyanide detoxification I; hydrogen cyanide -> ethylene biosynthesis I (plants)
Evidence in the reference record: experimental
References: PMID 10889265, 16593463, 5784950

Summary (from the reference record of this pathway):
General background: Cyanide is a byproduct of the biosynthesis of the plant hormone ethylene. The oxidation of the immediate precursor of ethylene, i.e. 1-aminocyclopropane-1-carboxylic acid produces cyanide which is converted to β-cyanoalanine [PMID 16593463] which is channeled towards asparagine biosynthesis (see cyanide detoxification I). β-cyanoalanine has also been found to be an effective defense molecule against a variety of predators [PMID 5784950]. About the pathway: Because of the catalytic activity of β-cyanoalanine synthase cyanide does not accumulate in plants but is metabolized and directed towards the formation of L-asparagine. The enzyme catalyzing the formation of the non-protein amino acid beta-cyanoalanine from cysteine and cyanide, i.e. β-cyanoalanine synthase has been partially purified and characterized in spinach and <Arabidopsis thaliana [PMID 10889265].

Reaction steps:
1. L-cysteine + hydrogen cyanide => hydrogen sulfide + 3-cyano-L-alanine + H+ (EC 4.4.1.9; L-3-CYANOALANINE-SYNTHASE-RXN)
   enzyme: beta-cyanoalanine synthase, encoded by Cagra.3373s0009, Cagra.0910s0002, Cagra.2179s0003

Genes (3): Cagra.3373s0009, Cagra.0910s0002, Cagra.2179s0003
